Organism: Chlamydomonas reinhardtii
Source: MapMan bin assignment (PLAZA 5.0)

Initiation (1):
- CHLRE_10g452550v5 (uncharacterized protein)

Double strand break initiation (2):
- CHLRE_02g105050v5 (uncharacterized protein)
- CHLRE_13g576500v5 (uncharacterized protein)

Double strand break processing (3):
CHLRE_03g192550v5, CHLRE_04g227750v5, CHLRE_12g556911v5

DNA strand exchange (7):
CHLRE_06g284400v5, CHLRE_17g718850v5, CHLRE_02g102500v5, CHLRE_02g100000v5, CHLRE_16g651000v5, CHLRE_06g278850v5, CHLRE_13g566900v5

Crossover (11):
CHLRE_12g555050v5, CHLRE_08g365351v5, CHLRE_03g161500v5, CHLRE_03g208833v5, CHLRE_02g117150v5, CHLRE_10g446650v5, CHLRE_01g022000v5, CHLRE_16g660350v5, CHLRE_04g219750v5, CHLRE_03g187700v5, CHLRE_17g712450v5

MapMan bin: Cell cycle organisation > mitosis and meiosis > meiotic recombination
Identifier: 13.3.5
Parent bin: Cell cycle organisation > mitosis and meiosis
Child terms with annotated genes: Cell cycle organisation > mitosis and meiosis > meiotic recombination > meiotic initiation (1); Cell cycle organisation > mitosis and meiosis > meiotic recombination > meiotic double strand break initiation (2); Cell cycle organisation > mitosis and meiosis > meiotic recombination > meiotic double strand break processing (3); Cell cycle organisation > mitosis and meiosis > meiotic recombination > DNA strand exchange (7); Cell cycle organisation > mitosis and meiosis > meiotic recombination > meiotic crossover (11)
